Organism: Verticiella sediminum. Proteins placed by automatic annotation (unreviewed entries).

Member: cysteine desulfurase (EC 2.8.1.7). Genes: iscS (FOZ76_05005, A0A556AYY3)
  (sulfur carrier)-H + L-cysteine = (sulfur carrier)-SH + L-alanine [RHEA:43892]

Pathway: iron-sulfur cluster biosynthesis (cofactor biosynthesis) in Verticiella sediminum.
